Organism: Photobacterium halotolerans. Proteins placed by automatic annotation (unreviewed entries).

Sub-pathway: UMP from uridine
Step 1 of 1: uridine/cytidine kinase (EC 2.7.1.48). Genes: udk (KY46_00145, A0A0F5VGJ0)
  uridine + ATP = UMP + ADP + H(+) [RHEA:16825]
  cytidine + ATP = CMP + ADP + H(+) [RHEA:24674]

Sub-pathway: uracil from uridine (phosphorylase route)
Step 1 of 1: uridine phosphorylase (EC 2.4.2.3); pyrimidine-nucleoside phosphorylase (EC 2.4.2.2). Genes: KY46_04350 (A0A0F5VG16)
  uridine + phosphate = alpha-D-ribose 1-phosphate + uracil [RHEA:24388]

Sub-pathway: UMP from uracil
Step 1 of 1: uracil phosphoribosyltransferase (EC 2.4.2.9). Genes: upp (KY46_15775, A0A0F5VB89)
  UMP + diphosphate = 5-phospho-alpha-D-ribose 1-diphosphate + uracil [RHEA:13017]

Pathway: UMP biosynthesis via salvage pathway (pyrimidine metabolism) in Photobacterium halotolerans.
